MAPK signaling pathway - Peromyscus leucopus (white-footed mouse)
KEGG pathway pleu04010
Organism: Peromyscus leucopus (white-footed mouse) (Eukaryotes > Animals > Mammals > Rodents)
Genes are placed on KEGG's reference pathway by orthology. The organism may not use every step.
Class: Environmental Information Processing > Signal transduction

The mitogen-activated protein kinase (MAPK) cascade is a highly conserved module that is involved in various cellular functions, including cell proliferation, differentiation and migration. Mammals express at least four distinctly regulated groups of MAPKs, extracellular signal-related kinases (ERK)-1/2, Jun amino-terminal kinases (JNK1/2/3), p38 proteins (p38alpha/beta/gamma/delta) and ERK5, that are activated by specific MAPKKs: MEK1/2 for ERK1/2, MKK3/6 for the p38, MKK4/7 (JNKK1/2) for the JNKs, and MEK5 for ERK5. Each MAPKK, however, can be activated by more than one MAPKKK, increasing the complexity and diversity of MAPK signalling. Presumably each MAPKKK confers responsiveness to distinct stimuli. For example, activation of ERK1/2 by growth factors depends on the MAPKKK c-Raf, but other MAPKKKs may activate ERK1/2 in response to pro-inflammatory stimuli.

Interactions and regulation (reference wiring, genes placed by orthology):
- 3',5'-Cyclic AMP activates Rapgef2 and Prkaca/Prkacb.
- Rapgef2 activates Hras group (Hras, Kras, Nras, Rras, Rras2, Mras, 114685127 [HRAS], 114688488 [HRAS], 114693493 [HRAS], 114696553 [HRAS]).
- Hras group activates Braf, Raf1 and Araf.
- Hras group is linked to Map3k1 (relation type not given).
- Araf activates Map2k1 and Map2k2 by phosphorylation.
- Map2k2 phosphorylates Mapk1/Mapk3/114710523 [ERK].
- Mapk1/Mapk3/114710523 [ERK] binds Lamtor3/114699472 [LAMTOR3].
- Mapk1/Mapk3/114710523 [ERK] phosphorylates Mapt, 114705993 [STMN1], Pla2g4e group (Pla2g4e, Pla2g4b, Pla2g4d, Pla2g4f, Pla2g4a, Pla2g4c), Mknk2/Mknk1, Rps6ka2 group (Rps6ka2, Rps6ka3, Rps6ka6, Rps6ka1), Elk1, Elk4 and the complex of Myc + Max.
- Lamtor3/114699472 [LAMTOR3] binds Map2k1 and Map2k2.
- Map2k1 phosphorylates Mapk1/Mapk3/114710523 [ERK].
- Rps6ka2 group phosphorylates Atf4/114687991 [ATF4].
- Mknk2/Mknk1 phosphorylates Atf4/114687991 [ATF4].
- Raf1 phosphorylates Map2k1 and Map2k2.
- Braf phosphorylates Map2k1 and Map2k2.
- Map3k1 phosphorylates Chuk/Ikbkb/Ikbkg, Map2k4, Map2k1 and Map2k2.
- Chuk/Ikbkb/Ikbkg acts indirectly on Nfkb1 group (Nfkb1, Nfkb2, Rela, Relb).
- Map2k4 binds Mapk8ip3, Crkl/Crk/119088838 [CRK], Flna and Arrb2/Arrb1.
- Map2k4 phosphorylates Mapk9/Mapk10/Mapk8.
- Mapk8ip3 binds Map3k1.
- Mapk9/Mapk10/Mapk8 binds Mapk8ip3 and Crkl/Crk/119088838 [CRK].
- Mapk9/Mapk10/Mapk8 phosphorylates Jun/Fos, Jund, Elk1 and Tp53.
- Mapk9/Mapk10/Mapk8 inhibits Nfatc1 and Nfatc3 by phosphorylation.
- Prkaca/Prkacb phosphorylates Rap1a/Rap1b.
- Rap1a/Rap1b activates Braf.
- Diacylglycerol activates Prkca/Prkcb/Prkcg and Prkaca/Prkacb.
- Prkca/Prkcb/Prkcg phosphorylates Hras group and Raf1.
- Cacna1a group (Cacna1a, Cacna1b, Cacna1c, Cacna1d, Cacna1f, Cacna1g, Cacna1h, Cacna1i, Cacna1s, Cacna2d1, Cacna2d2, Cacna2d3, Cacna2d4, Cacnb1, Cacnb2, Cacnb3, Cacnb4, Cacng1, Cacng2, Cacng3, Cacng4, Cacng5, Cacng6, Cacng7, Cacng8) is linked to Rasgrf1/Rasgrf2 and Rasgrp2 group (Rasgrp2, Rasgrp3, Rasgrp4, 114697520 [RASGRP1], 114705910 [RASGRP1]) via Calcium cation.
- Rasgrp2 group activates Hras group.
- Rasgrf1/Rasgrf2 activates Hras group.
- Egf group (Egf, Tgfa, Ereg, Areg, Fgf1, Fgf2, Fgf18, Fgf22, Fgf9, Fgf20, Fgf3, Fgf4, Fgf5, Fgf17, Fgf6, Fgf10, Fgf16, Fgf8, Fgf7, Fgf19, Fgf21, Fgf23, Ngf, Bdnf, Ntf3, Ntf4, Ins, Igf1, Pdgfa, Pdgfb, Pdgfc, Pdgfd, Csf1, Kitlg, Flt3lg, Vegfa, Vegfb, Pgf, Vegfc, Vegfd, Hgf, Angpt1, Angpt2, Angpt4, Efna2, Efna5, Efna4, Efna1, Efna3, Gdnf, Nrtn, Artn, Pspn, 114694075 [IGF2]) activates Egfr group (Egfr, Erbb2, Erbb3, Erbb4, Fgfr1, Fgfr2, Fgfr3, Fgfr4, Ngfr, Ntrk1, Ntrk2, Insr, Igf1r, Pdgfra, Pdgfrb, Csf1r, Kit, Flt3, Flt1, Flt4, Kdr, Met, Tek, Epha2, Ret).
- Gna12/Gng14/Gng12 activates Rasa2.
- Rasa2 inhibits Hras group.
- Sos1/Sos2 binds Grb2.
- Sos1/Sos2 activates Hras group.
- Grb2 binds Egfr group.
- Nf1 inhibits Hras group.
- Rasa1 inhibits Hras group.
- Ptprr group (Ptprr, Ptpn5, Ptpn7, Dusp3) inhibits Mapk1/Mapk3/114710523 [ERK] by dephosphorylation.
- Dusp1 group (Dusp1, Dusp8, Dusp5, Dusp2, Dusp16, Dusp7, Dusp6, Dusp9, Dusp10) inhibits Mapk1/Mapk3/114710523 [ERK] by dephosphorylation.
- Hspa6 group (Hspa6, Hspa8, Hspa1a, Hspa1l, 114686934 [HSPA1_6_8], 114705868 [HSPA1_6_8]) inhibits Mapk9/Mapk10/Mapk8.
- Ppp3ca group (Ppp3ca, Ppp3cc, Ppp3cb, Ppp3r2, Ppp3r1, 114698806 [PPP3C]) dephosphorylates Nfatc1 and Nfatc3.
- The complex of Srf + Elk4 + Elk1 induces expression of Fos.
- Srf binds Elk1 and Elk4.
- Rac1 group (Rac1, Cdc42, Rac2, Rac3, 114691309 [CDC42], 114701275 [CDC42]) activates Map3k1 and Pak1/Pak2.
- Pak1/Pak2 phosphorylates Map3k2/Map3k3.
- Map4k4 phosphorylates Map3k1.
- Map4k3 phosphorylates Map3k1.
- Map3k9/Map3k10/Map3k21 phosphorylates Map2k7.
- Map2k7 binds Mapk8ip3.
- Map2k7 phosphorylates Mapk9/Mapk10/Mapk8.
- Ppm1a/114698330 [PPM1A] inhibits Map2k3, Map2k6, Map2k7 and Map2k4 by dephosphorylation.
- Map2k6 phosphorylates Mapk12 group (Mapk12, Mapk11, Mapk13, Mapk14).
- Mapk12 group phosphorylates Atf2, Elk1, Tp53, Elk4, Ddit3, Max, Mef2c, Mapkapk5, Mapkapk2/Mapkapk3, Rps6ka5/Rps6ka4 and Cdc25b.
- Rps6ka5/Rps6ka4 phosphorylates Atf4/114687991 [ATF4].
- Mapkapk2/Mapkapk3 phosphorylates Hspb1 and Atf4/114687991 [ATF4].
- Mapkapk5 phosphorylates Hspb1.
- Map2k3 phosphorylates Mapk12 group.
- Mapk8ip1/Mapk8ip2 binds Mapk9/Mapk10/Mapk8, Map2k7, Map3k11 and Map4k1.
- Map4k1 phosphorylates Map3k11.
- Map3k11 binds Mapk8ip3.
- Map3k11 phosphorylates Map2k7.
- Dusp8 group (Dusp8, Dusp5, Dusp2, Dusp16, Dusp7, Dusp9, Dusp10) inhibits Mapk9/Mapk10/Mapk8 and Mapk12 group by dephosphorylation.
- Mecom inhibits Mapk9/Mapk10/Mapk8.
- Tnf activates Tnfrsf1a.
- Tnfrsf1a is linked to Tradd (relation type not given).
- Tradd activates Traf2.
- Tradd indirectly activates Casp3.
- Casp3 activates Stk4/Stk3, Pak1/Pak2 and Map3k1.
- Traf2 activates Map4k2, Map3k1 and Tab1.
- Tab1 activates Map3k7.
- Map3k7 phosphorylates Map3k14, Chuk/Ikbkb/Ikbkg, Map2k3, Map2k6 and Nlk.
- Map3k14 acts indirectly on Nfkb1 group.
- Map3k14 phosphorylates Chuk/Ikbkb/Ikbkg.
- Il1a/Il1b activates Il1r1/Il1rap.
- Il1r1/Il1rap activates Myd88.
- Myd88 activates Irak1/Irak4.
- Irak1/Irak4 indirectly activates Traf6.
- Traf6 binds Tab1.
- Tgfb1/Tgfb2/Tgfb3 activates Tgfbr2 group (Tgfbr2, Tgfbr1, 114690920 [TGFBR1], 114691745 [TGFBR1]).
- Tgfbr2 group activates Daxx.
- Lipopolysaccharide activates Cd14.
- Cd14 acts indirectly on Tab1.
- Map3k12/Map3k13 phosphorylates Map2k7.
- Map3k20 phosphorylates Map2k7.
- Map3k6 phosphorylates Map2k3 and Map2k6.
- Akt2/Akt3/Akt1 inhibits Map2k4 by phosphorylation.
- Ptprr group inhibits Mapk9/Mapk10/Mapk8 and Mapk12 group by dephosphorylation.
- Gadd45b/Gadd45g/Gadd45a activates Map3k4.
- Map3k4 activates Map2k3 and Map2k6 by phosphorylation.
- Tab2 binds Traf6.
- Tab2 activates Map3k7.
- Ecsit binds Traf6.
- Taok1/Taok3/Taok2 activates Map2k3 and Map2k6 by phosphorylation.
- Ppm1b inhibits Map3k7 by dephosphorylation.
- Map2k5 phosphorylates Mapk7.
- Mapk7 phosphorylates Nr4a1.

Genes:
- Rac3 (114680645): ras-related C3 botulinum toxin substrate 3 isoform X1 [K07861]
- Map4k2 (114680686): mitogen-activated protein kinase kinase kinase kinase 2 [K04414; EC 2.7.11.1]
- Vegfb (114680692): vascular endothelial growth factor B isoform X1 [K16858]
- Rps6ka4 (114680695): ribosomal protein S6 kinase alpha-4 isoform X1 [K16510; EC 2.7.11.1]
- Rasgrp2 (114680696): RAS guanyl-releasing protein 2 isoform X1 [K12361]
- Tgfa (114680857): protransforming growth factor alpha isoform X1 [K08774]
- Nfatc3 (114681035): nuclear factor of activated T-cells, cytoplasmic 3 isoform X1 [K17333]
- Tradd (114681076): tumor necrosis factor receptor type 1-associated DEATH domain protein [K03171]
- Pla2g4e (114681114): LOW QUALITY PROTEIN: cytosolic phospholipase A2 epsilon [K16342; EC 3.1.1.4]
- Pla2g4b (114681118): cytosolic phospholipase A2 beta [K16342; EC 3.1.1.4]
- Pla2g4d (114681139): cytosolic phospholipase A2 delta isoform X2 [K16342; EC 3.1.1.4]
- Pla2g4f (114681142): cytosolic phospholipase A2 zeta isoform X1 [K16342; EC 3.1.1.4]
- Cacna1h (114681218): voltage-dependent T-type calcium channel subunit alpha-1H isoform X2 [K04855]
- Mapk8ip3 (114681241): C-Jun-amino-terminal kinase-interacting protein 3 isoform X1 [K04436]
- Fgfr1 (114681341): fibroblast growth factor receptor 1 isoform X4 [K04362; EC 2.7.10.1]
- 114681424: serine/threonine-protein phosphatase 5 [K04460; EC 3.1.3.16]
- Flt4 (114681497): LOW QUALITY PROTEIN: vascular endothelial growth factor receptor 3 [K05097; EC 2.7.10.1]
- Mapk9 (114681520): mitogen-activated protein kinase 9 isoform X1 [K04440; EC 2.7.11.24]
- Akt2 (114681524): RAC-beta serine/threonine-protein kinase isoform X1 [K04456; EC 2.7.11.1]
- Map3k10 (114681542): mitogen-activated protein kinase kinase kinase 10 isoform X2 [K04418; EC 2.7.11.25]
- Sos1 (114681621): son of sevenless homolog 1 [K03099]
- Map4k3 (114681623): mitogen-activated protein kinase kinase kinase kinase 3 isoform X1 [K04406; EC 2.7.11.1]
- Erbb3 (114681754): receptor tyrosine-protein kinase erbB-3 [K05084; EC 2.7.10.1]
- Mapkapk5 (114681888): MAP kinase-activated protein kinase 5 isoform X1 [K04442; EC 2.7.11.1]
- Map3k11 (114682069): mitogen-activated protein kinase kinase kinase 11 isoform X1 [K04419; EC 2.7.11.25]
- Rela (114682099): transcription factor p65 [K04735]
- Pdgfa (114682214): platelet-derived growth factor subunit A [K04359]
- Myd88 (114682503): myeloid differentiation primary response protein MyD88 [K04729]
- Egf (114682692): pro-epidermal growth factor [K04357]
- Crkl (114682714): crk-like protein [K04438]
- Mapk1 (114682732): mitogen-activated protein kinase 1 [K04371; EC 2.7.11.24]
- Jund (114682885): transcription factor jun-D [K04449]
- Insr (114683184): insulin receptor isoform X3 [K04527; EC 2.7.10.1]
- Nfkb1 (114683205): nuclear factor NF-kappa-B p105 subunit [K02580]
- Ppp3ca (114683255): serine/threonine-protein phosphatase 2B catalytic subunit alpha isoform isoform X1 [K04348; EC 3.1.3.16]
- Map2k3 (114683276): dual specificity mitogen-activated protein kinase kinase 3 isoform X1 [K04432; EC 2.7.12.2]
- Mapk7 (114683277): mitogen-activated protein kinase 7 isoform X1 [K04464; EC 2.7.11.24]
- Cacna1s (114683299): LOW QUALITY PROTEIN: voltage-dependent L-type calcium channel subunit alpha-1S [K04857]
- Lamtor3 (114683314): ragulator complex protein LAMTOR3 [K04370]
- Ntrk1 (114683361): high affinity nerve growth factor receptor isoform X1 [K03176; EC 2.7.10.1]
- Fgf18 (114683479): fibroblast growth factor 18 [K04358]
- Kdr (114683507): vascular endothelial growth factor receptor 2 [K05098; EC 2.7.10.1]
- Kit (114683608): mast/stem cell growth factor receptor Kit isoform X1 [K05091; EC 2.7.10.1]
- Pdgfra (114683759): platelet-derived growth factor receptor alpha isoform X1 [K04363; EC 2.7.10.1]
- Ppm1a (114683828): protein phosphatase 1A isoform X2 [K04457; EC 3.1.3.16]
- Vegfc (114683909): vascular endothelial growth factor C [K05449]
- Fgf22 (114684105): fibroblast growth factor 22 isoform X1 [K04358]
- Efna2 (114684134): ephrin-A2 [K05462]
- Prkaca (114684152): cAMP-dependent protein kinase catalytic subunit alpha isoform X1 [K04345; EC 2.7.11.11]
- Cacna1a (114684157): voltage-dependent P/Q-type calcium channel subunit alpha-1A [K04344]
- Sos2 (114684224): son of sevenless homolog 2 isoform X1 [K03099]
- Map3k13 (114684252): mitogen-activated protein kinase kinase kinase 13 [K04422; EC 2.7.11.25]
- Ntf4 (114684652): neurotrophin-4 [K12457]
- Fgf21 (114684727): fibroblast growth factor 21 [K22429]
- Rasgrp4 (114684979): RAS guanyl-releasing protein 4 [K12363]
- Map4k1 (114684980): mitogen-activated protein kinase kinase kinase kinase 1 [K04408; EC 2.7.11.1]
- 114685127: GTPase HRas-like [K02833]
- Tgfb1 (114685302): transforming growth factor beta-1 proprotein [K13375]
- Ptpn5 (114685631): tyrosine-protein phosphatase non-receptor type 5 isoform X1 [K18018; EC 3.1.3.48]
- Map2k7 (114686066): LOW QUALITY PROTEIN: dual specificity mitogen-activated protein kinase kinase 7 [K04431; EC 2.7.12.2]
- Cacna1d (114686204): voltage-dependent L-type calcium channel subunit alpha-1D isoform X1 [K04851]
- Tab2 (114686371): TGF-beta-activated kinase 1 and MAP3K7-binding protein 2 [K04404]
- Mknk2 (114686515): MAP kinase-interacting serine/threonine-protein kinase 2 isoform X1 [K04372; EC 2.7.11.1]
- Ppp3r2 (114686570): calcineurin subunit B type 2 [K06268]
- 114686934: heat shock cognate 71 kDa protein-like [K03283]
- Flt3lg (114687177): fms-related tyrosine kinase 3 ligand isoform X2 [K05454]
- Rras (114687180): ras-related protein R-Ras isoform X1 [K07829]
- Hgf (114687327): LOW QUALITY PROTEIN: hepatocyte growth factor [K05460]
- Cacna2d1 (114687339): voltage-dependent calcium channel subunit alpha-2/delta-1 isoform X3 [K04858]
- Cacng8 (114687520): voltage-dependent calcium channel gamma-8 subunit [K04873]
- Cacng7 (114687522): voltage-dependent calcium channel gamma-7 subunit [K04872]
- Prkcg (114687523): protein kinase C gamma type [K19663; EC 2.7.11.13]
- Cacng6 (114687528): voltage-dependent calcium channel gamma-6 subunit isoform X1 [K04871]
- Arrb2 (114687553): beta-arrestin-2 [K04439]
- Gng14 (114687652): putative guanine nucleotide-binding protein G(I)/G(S)/G(O) subunit gamma-14 [K04347]
- Pspn (114687916): LOW QUALITY PROTEIN: persephin [K25416]
- 114687991: cyclic AMP-dependent transcription factor ATF-4 [K04374]
- Map2k2 (114688121): dual specificity mitogen-activated protein kinase kinase 2 [K04369; EC 2.7.12.2]
- Gadd45b (114688301): growth arrest and DNA damage-inducible protein GADD45 beta [K04402]
- 114688488: GTPase HRas-like [K02833]
- Ntrk2 (114688557): BDNF/NT-3 growth factors receptor isoform X1 [K04360; EC 2.7.10.1]
- Nrtn (114688893): LOW QUALITY PROTEIN: neurturin [K25414]
- Fgfr4 (114689359): fibroblast growth factor receptor 4 [K05095; EC 2.7.10.1]
- Gadd45g (114689482): growth arrest and DNA damage-inducible protein GADD45 gamma [K04402]
- Raf1 (114689636): RAF proto-oncogene serine/threonine-protein kinase isoform X1 [K04366; EC 2.7.11.1]
- Ret (114689662): proto-oncogene tyrosine-protein kinase receptor Ret [K05126; EC 2.7.10.1]
- Faslg (114689971): tumor necrosis factor ligand superfamily member 6 isoform X1 [K04389]
- Hspa6 (114690029): LOW QUALITY PROTEIN: heat shock 70 kDa protein 6 [K03283]
- Map3k3 (114690404): mitogen-activated protein kinase kinase kinase 3 isoform X3 [K04421; EC 2.7.11.25]
- Cacng4 (114690437): voltage-dependent calcium channel gamma-4 subunit [K04869]
- Cacng5 (114690438): voltage-dependent calcium channel gamma-5 subunit [K04870]
- Prkca (114690439): protein kinase C alpha type [K02677; EC 2.7.11.13]
- Map2k6 (114690458): dual specificity mitogen-activated protein kinase kinase 6 isoform X1 [K04433; EC 2.7.12.2]
- Cacng1 (114690478): voltage-dependent calcium channel gamma-1 subunit [K04866]
- Akt3 (114690660): RAC-gamma serine/threonine-protein kinase isoform X1 [K04456; EC 2.7.11.1]
- Map4k4 (114690811): mitogen-activated protein kinase kinase kinase kinase 4 isoform X4 [K04407; EC 2.7.11.1]
- Il1r1 (114690812): interleukin-1 receptor type 1 [K04386]
- 114690920: TGF-beta receptor type-1 [K04674; EC 2.7.11.30]
- Rasgrf1 (114690942): ras-specific guanine nucleotide-releasing factor 1 [K04349]
- Rasa2 (114690976): ras GTPase-activating protein 2 isoform X1 [K08053]
- Hspa8 (114691135): heat shock cognate 71 kDa protein [K03283]
- 114691309: cell division control protein 42 homolog [K04393]
- Rps6ka2 (114691347): ribosomal protein S6 kinase alpha-2 isoform X1 [K04373; EC 2.7.11.1]
- Map3k4 (114691364): LOW QUALITY PROTEIN: mitogen-activated protein kinase kinase kinase 4 [K04428; EC 2.7.11.25]
- Crk (114691441): adapter molecule crk isoform X1 [K04438]
- Taok1 (114691474): serine/threonine-protein kinase TAO1 isoform X1 [K04429; EC 2.7.11.1]
- Map2k1 (114691497): dual specificity mitogen-activated protein kinase kinase 1 isoform X2 [K04368; EC 2.7.12.2]
- Nlk (114691513): serine/threonine-protein kinase NLK [K04468; EC 2.7.11.24]
- Nf1 (114691525): neurofibromin isoform X1 [K08052]
- Map2k5 (114691596): dual specificity mitogen-activated protein kinase kinase 5 isoform X1 [K04463; EC 2.7.12.2]
- Map3k2 (114691643): mitogen-activated protein kinase kinase kinase 2 [K04420; EC 2.7.11.25]
- 114691745: TGF-beta receptor type-1 [K04674; EC 2.7.11.30]
- Mapk10 (114691777): mitogen-activated protein kinase 10 isoform X1 [K04440; EC 2.7.11.24]
- Prkcb (114692203): protein kinase C beta type isoform X1 [K19662; EC 2.7.11.13]
- Cacng3 (114692206): voltage-dependent calcium channel gamma-3 subunit [K04868]
- Fgfr2 (114692385): fibroblast growth factor receptor 2 isoform X2 [K05093; EC 2.7.10.1]
- Stk4 (114692609): serine/threonine-protein kinase 4 isoform X1 [K04411]
- Cacna1b (114692733): voltage-dependent N-type calcium channel subunit alpha-1B [K04849]
- Traf2 (114692795): TNF receptor-associated factor 2 isoform X1 [K03173; EC 2.3.2.27]
- Cacna1g (114692885): voltage-dependent T-type calcium channel subunit alpha-1G isoform X1 [K04854]
- Ngfr (114692912): tumor necrosis factor receptor superfamily member 16 [K02583]
- Mapk12 (114693019): mitogen-activated protein kinase 12 [K04441; EC 2.7.11.24]
- Mapk11 (114693020): mitogen-activated protein kinase 11 isoform X5 [K04441; EC 2.7.11.24]
- Mapk8ip2 (114693034): C-Jun-amino-terminal kinase-interacting protein 2 [K04435]
- Irak4 (114693067): interleukin-1 receptor-associated kinase 4 [K04733; EC 2.7.11.1]
- Map2k4 (114693118): dual specificity mitogen-activated protein kinase kinase 4 isoform X1 [K04430; EC 2.7.12.2]
- Tp53 (114693171): cellular tumor antigen p53 [K04451]
- Rap1b (114693311): ras-related protein Rap-1b [K07836]
- 114693493: GTPase HRas-like [K02833]
- Mras (114693556): ras-related protein M-Ras isoform X2 [K07831]
- Hras (114693595): GTPase HRas isoform X1 [K02833]
- Erbb4 (114693631): receptor tyrosine-protein kinase erbB-4 isoform X1 [K05085; EC 2.7.10.1]
- Jun (114693768): transcription factor AP-1 [K04448]
- Tek (114693771): angiopoietin-1 receptor isoform X1 [K05121; EC 2.7.10.1]
- Casp3 (114693817): caspase-3 isoform X1 [K02187; EC 3.4.22.56]
- Fgf9 (114693842): fibroblast growth factor 9 [K04358]
- Cacnb2 (114693931): voltage-dependent L-type calcium channel subunit beta-2 isoform X1 [K04863]
- Dusp8 (114694021): dual specificity protein phosphatase 8 [K04459; EC 3.1.3.16, 3.1.3.48]
- Fgfr3 (114694056): fibroblast growth factor receptor 3 isoform X4 [K05094; EC 2.7.10.1]
- 114694075: insulin-like growth factor II isoform X3 [K13769]
- Cacng2 (114694218): voltage-dependent calcium channel gamma-2 subunit [K04867]
- Rac2 (114694231): ras-related C3 botulinum toxin substrate 2 [K07860]
- Pdgfb (114694276): platelet-derived growth factor subunit B isoform X1 [K17386]
- Tab1 (114694280): TGF-beta-activated kinase 1 and MAP3K7-binding protein 1 isoform X2 [K04403]
- Atf4 (114694285): cyclic AMP-dependent transcription factor ATF-4 [K04374]
- Cacna1i (114694287): voltage-dependent T-type calcium channel subunit alpha-1I isoform X3 [K04856]
- Met (114694721): hepatocyte growth factor receptor isoform X1 [K05099; EC 2.7.10.1]
- Nfatc1 (114694913): nuclear factor of activated T-cells, cytoplasmic 1 isoform X1 [K04446]
- Fgf20 (114695166): fibroblast growth factor 20 [K04358]
- Ins (114695174): insulin [K04526]
- Fgf3 (114695227): fibroblast growth factor 3 [K04358]
- Fgf4 (114695229): fibroblast growth factor 4 [K04358]
- Fgf19 (114695237): fibroblast growth factor 19 [K22603]
- Ecsit (114695257): evolutionarily conserved signaling intermediate in Toll pathway, mitochondrial isoform X1 [K04405]
- Mecom (114695325): histone-lysine N-methyltransferase MECOM isoform X1 [K04462; EC 2.1.1.367]
- Map3k7 (114695419): mitogen-activated protein kinase kinase kinase 7 isoform X1 [K04427; EC 2.7.11.25]
- Igf1r (114695462): insulin-like growth factor 1 receptor [K05087; EC 2.7.10.1]
- Fgf5 (114695719): fibroblast growth factor 5 isoform X1 [K04358]
- Rps6ka3 (114695787): ribosomal protein S6 kinase alpha-3 isoform X1 [K04373; EC 2.7.11.1]
- Rasgrp3 (114695916): ras guanyl-releasing protein 3 isoform X1 [K12362]
- Efna5 (114696332): ephrin-A5 isoform X1 [K05462]
- 114696553: GTPase HRas-like [K02833]
- Map3k12 (114696615): mitogen-activated protein kinase kinase kinase 12 isoform X1 [K04423; EC 2.7.11.25]
- Nr4a1 (114696655): nuclear receptor subfamily 4 group A member 1 [K04465]
- Nfkb2 (114696755): nuclear factor NF-kappa-B p100 subunit isoform X1 [K04469]
- Pla2g4a (114696773): cytosolic phospholipase A2 isoform X1 [K16342; EC 3.1.1.4]
- Dusp5 (114697046): dual specificity protein phosphatase 5 [K04459; EC 3.1.3.16, 3.1.3.48]
- Il1rap (114697095): interleukin 1 receptor accessory protein [K04723]
- Cdc42 (114697206): cell division control protein 42 homolog isoform X1 [K04393]
- Gdnf (114697350): glial cell line-derived neurotrophic factor [K05452]
- Mef2c (114697392): myocyte-specific enhancer factor 2C isoform X1 [K04454]
- 114697520: RAS guanyl-releasing protein 1-like [K04350]
- Rras2 (114697601): ras-related protein R-Ras2 isoform X1 [K07830]
- Max (114697754): protein max isoform X1 [K04453]
- Tgfb3 (114697904): transforming growth factor beta-3 proprotein [K13377]
- Fos (114698038): proto-oncogene c-Fos [K04379]
- Mapkapk2 (114698053): MAP kinase-activated protein kinase 2 [K04443; EC 2.7.11.1]
- Elk4 (114698071): LOW QUALITY PROTEIN: ETS domain-containing protein Elk-4 [K04376]
- Pgf (114698087): placenta growth factor isoform X1 [K16859]
- Ptpn7 (114698119): tyrosine-protein phosphatase non-receptor type 7 isoform X1 [K18019; EC 3.1.3.48]
- Tgfb2 (114698210): transforming growth factor beta-2 proprotein isoform X1 [K13376]
- Prkacb (114698264): cAMP-dependent protein kinase catalytic subunit beta isoform X1 [K04345; EC 2.7.11.11]
- 114698330: protein phosphatase 1A [K04457; EC 3.1.3.16]
- Cacnb4 (114698446): voltage-dependent L-type calcium channel subunit beta-4 isoform X1 [K04865]
- Ngf (114698577): beta-nerve growth factor [K02582]
- Nras (114698582): GTPase NRas [K07828]
- Map3k9 (114698668): LOW QUALITY PROTEIN: mitogen-activated protein kinase kinase kinase 9 [K04417; EC 2.7.11.25]
- Pak1 (114698679): serine/threonine-protein kinase PAK 1 [K04409; EC 2.7.11.1]
- Arrb1 (114698703): beta-arrestin-1 isoform X1 [K04439]
- Ppp3cc (114698768): serine/threonine-protein phosphatase 2B catalytic subunit gamma isoform [K04348; EC 3.1.3.16]
- Fgf17 (114698782): fibroblast growth factor 17 [K04358]
- 114698806: serine/threonine-protein phosphatase 2B catalytic subunit [K04348; EC 3.1.3.16]
- Ptprr (114699036): receptor-type tyrosine-protein phosphatase R isoform X1 [K04458; EC 3.1.3.48]
- Flt3 (114699133): receptor-type tyrosine-protein kinase FLT3 isoform X1 [K05092; EC 2.7.10.1]
- Flt1 (114699134): vascular endothelial growth factor receptor 1 [K05096; EC 2.7.10.1]
- Mapk8 (114699348): mitogen-activated protein kinase 8 isoform X1 [K04440; EC 2.7.11.24]
- 114699472: ragulator complex protein LAMTOR3 [K04370]
- Cdc25b (114699513): M-phase inducer phosphatase 2 [K05866; EC 3.1.3.48]
- Taok3 (114699656): serine/threonine-protein kinase TAO3 isoform X1 [K04429; EC 2.7.11.1]
- Mapk8ip1 (114699711): C-Jun-amino-terminal kinase-interacting protein 1 isoform X1 [K04434]
- Angpt1 (114699932): angiopoietin-1 isoform X1 [K05465]
- Csf1 (114700000): macrophage colony-stimulating factor 1 isoform X1 [K05453]
- Ppp3cb (114700198): serine/threonine-protein phosphatase 2B catalytic subunit beta isoform isoform X1 [K04348; EC 3.1.3.16]
- Rapgef2 (114700477): rap guanine nucleotide exchange factor 2 isoform X1 [K08018]
- Pdgfc (114700491): platelet-derived growth factor C isoform X1 [K05450]
- Igf1 (114700619): insulin-like growth factor I isoform X2 [K05459]
- Cacna2d4 (114700759): voltage-dependent calcium channel subunit alpha-2/delta-4 isoform X1 [K04861]
- Cacna1c (114700762): voltage-dependent L-type calcium channel subunit alpha-1C isoform X8 [K04850]
- Atf2 (114700827): cyclic AMP-dependent transcription factor ATF-2 isoform X1 [K04450]
- Epha2 (114700875): ephrin type-A receptor 2 isoform X1 [K05103; EC 2.7.10.1]
- Gng12 (114700920): guanine nucleotide-binding protein G(I)/G(S)/G(O) subunit gamma-12 [K04347]
- Gadd45a (114700921): growth arrest and DNA damage-inducible protein GADD45 alpha [K04402]
- Dusp6 (114701196): dual specificity protein phosphatase 6 isoform X1 [K21946; EC 3.1.3.16, 3.1.3.48]
- 114701275: cell division control protein 42 homolog [K04393]
- Cacna1f (114701281): voltage-dependent L-type calcium channel subunit alpha-1F [K04853]
- Fgf6 (114701407): fibroblast growth factor 6 [K04358]
- Fgf23 (114701473): fibroblast growth factor 23 [K22428]
- Ereg (114701725): proepiregulin [K09784]
- Areg (114701727): amphiregulin [K09782]
- Angpt2 (114701876): angiopoietin-2 [K05466]
- Myc (114701991): myc proto-oncogene protein [K04377]
- Bdnf (114702098): brain-derived neurotrophic factor [K04355]
- Cacna2d3 (114702139): voltage-dependent calcium channel subunit alpha-2/delta-3 isoform X1 [K04860]
- Dusp3 (114702210): dual specificity protein phosphatase 3 isoform X1 [K17614; EC 3.1.3.16, 3.1.3.48]
- Map3k14 (114702264): mitogen-activated protein kinase kinase kinase 14 isoform X2 [K04466; EC 2.7.11.25]
- Mapt (114702276): microtubule-associated protein tau isoform X2 [K04380]
- Tgfbr1 (114702344): TGF-beta receptor type-1 isoform X1 [K04674; EC 2.7.11.30]
- Map3k1 (114702950): LOW QUALITY PROTEIN: mitogen-activated protein kinase kinase kinase 1 [K04416; EC 2.7.11.25]
- Akt1 (114703046): RAC-alpha serine/threonine-protein kinase [K04456; EC 2.7.11.1]
- Stk3 (114703630): serine/threonine-protein kinase 3 isoform X1 [K04412]
- Rps6ka6 (114703714): ribosomal protein S6 kinase alpha-6 [K04373; EC 2.7.11.1]
- Pla2g4c (114703899): cytosolic phospholipase A2 gamma isoform X1 [K16342; EC 3.1.1.4]
- Araf (114703900): serine/threonine-protein kinase A-Raf isoform X2 [K08845; EC 2.7.11.1]
- Elk1 (114703932): ETS domain-containing protein Elk-1 isoform X2 [K04375]
- Fgf10 (114704240): fibroblast growth factor 10 [K04358]
- Mapk3 (114704332): mitogen-activated protein kinase 3 [K04371; EC 2.7.11.24]
- Taok2 (114704341): serine/threonine-protein kinase TAO2 isoform X1 [K04429; EC 2.7.11.1]
- Map3k20 (114704475): LOW QUALITY PROTEIN: mitogen-activated protein kinase kinase kinase 20 [K04424; EC 2.7.11.25]
- Ddit3 (114704800): DNA damage-inducible transcript 3 protein [K04452]
- Fgf16 (114704897): fibroblast growth factor 16 [K04358]
- Tgfbr2 (114704977): TGF-beta receptor type-2 isoform X1 [K04388; EC 2.7.11.30]
- Rps6ka5 (114705023): ribosomal protein S6 kinase alpha-5 isoform X1 [K04445; EC 2.7.11.1]
- Cd14 (114705140): LOW QUALITY PROTEIN: monocyte differentiation antigen CD14 [K04391]
- Vegfa (114705300): vascular endothelial growth factor A isoform X1 [K05448]
- Srf (114705333): serum response factor isoform X1 [K04378]
- Gna12 (114705518): guanine nucleotide-binding protein subunit alpha-12 [K04346]
- Ppp3r1 (114705519): calcineurin subunit B type 1 isoform X2 [K06268]
- Egfr (114705532): epidermal growth factor receptor isoform X1 [K04361; EC 2.7.10.1]
- Angpt4 (114705549): angiopoietin-4 [K05467]
- Vegfd (114705711): vascular endothelial growth factor D isoform X1 [K05449]
- Ikbkb (114705738): inhibitor of nuclear factor kappa-B kinase subunit beta isoform X1 [K07209; EC 2.7.11.10]
- Tnf (114705817): tumor necrosis factor [K03156]
- Hspa1a (114705867): heat shock 70 kDa protein 1A [K03283]
- 114705868: heat shock 70 kDa protein 1A [K03283]
- Hspa1l (114705870): heat shock 70 kDa protein 1-like [K03283]
- 114705910: LOW QUALITY PROTEIN: RAS guanyl-releasing protein 1 [K04350]
- Map3k6 (114705943): mitogen-activated protein kinase kinase kinase 6 [K04425; EC 2.7.11.25]
- Rps6ka1 (114705974): ribosomal protein S6 kinase alpha-1 isoform X1 [K04373; EC 2.7.11.1]
- 114705993: stathmin 1 [K04381]
- Daxx (114706145): death domain-associated protein 6 isoform X1 [K02308]
- Mapk13 (114706162): mitogen-activated protein kinase 13 [K04441; EC 2.7.11.24]
- Mapk14 (114706165): mitogen-activated protein kinase 14 isoform X1 [K04441; EC 2.7.11.24]
- Ikbkg (114706175): NF-kappa-B essential modulator isoform X1 [K07210]
- Irak1 (114706205): interleukin-1 receptor-associated kinase 1 isoform X3 [K04730; EC 2.7.11.1]
- Dusp9 (114706242): LOW QUALITY PROTEIN: dual specificity protein phosphatase 9 [K18498; EC 3.1.3.16, 3.1.3.48]
- Flna (114706253): filamin-A isoform X1 [K04437]
- Chuk (114706431): inhibitor of nuclear factor kappa-B kinase subunit alpha isoform X1 [K04467; EC 2.7.11.10]
- Mknk1 (114706806): MAP kinase-interacting serine/threonine-protein kinase 1 isoform X1 [K04372; EC 2.7.11.1]
- Braf (114706830): LOW QUALITY PROTEIN: serine/threonine-protein kinase B-raf [K04365; EC 2.7.11.1]
- Cacnb1 (114706913): voltage-dependent L-type calcium channel subunit beta-1 isoform X3 [K04862]
- Erbb2 (114706940): receptor tyrosine-protein kinase erbB-2 [K05083; EC 2.7.10.1]
- Grb2 (114707024): growth factor receptor-bound protein 2 [K04364]
- Map3k21 (114707161): mitogen-activated protein kinase kinase kinase 21 [K17534; EC 2.7.11.25]
- Fgf2 (114707170): fibroblast growth factor 2 isoform X1 [K18497]
- Rap1a (114707256): ras-related protein Rap-1A [K04353]
- Kitlg (114707287): kit ligand isoform X1 [K05461]
- Pdgfrb (114707365): LOW QUALITY PROTEIN: platelet-derived growth factor receptor beta [K05089; EC 2.7.10.1]
- Csf1r (114707382): macrophage colony-stimulating factor 1 receptor [K05090; EC 2.7.10.1]
- Rac1 (114707535): ras-related C3 botulinum toxin substrate 1 isoform X1 [K04392]
- Efna4 (114707913): LOW QUALITY PROTEIN: ephrin-A4 [K05462]
- Efna1 (114707937): ephrin-A1 isoform X1 [K05462]
- Efna3 (114707941): ephrin-A3 isoform X1 [K05462]
- Pdgfd (114708007): platelet-derived growth factor D isoform X1 [K05450]
- Rasgrf2 (114708042): ras-specific guanine nucleotide-releasing factor 2 isoform X1 [K12326]
- Fgf8 (114708136): fibroblast growth factor 8 isoform X2 [K04358]
- Fgf1 (114708354): fibroblast growth factor 1 isoform X1 [K18496]
- Kras (114708477): GTPase KRas isoform X2 [K07827]
- Cacnb3 (114708536): voltage-dependent L-type calcium channel subunit beta-3 isoform X1 [K04864]
- Ntf3 (114708775): neurotrophin-3 [K04356]
- Tnfrsf1a (114708799): LOW QUALITY PROTEIN: tumor necrosis factor receptor superfamily member 1A [K03158]
- Ppm1b (114709012): protein phosphatase 1B isoform X1 [K04461; EC 3.1.3.16]
- Fgf7 (114709068): fibroblast growth factor 7 [K04358]
- Dusp2 (114709081): dual specificity protein phosphatase 2 [K04459; EC 3.1.3.16, 3.1.3.48]
- Artn (114709386): artemin isoform X1 [K25415]
- Dusp1 (114709487): dual specificity protein phosphatase 1 [K21278; EC 3.1.3.16, 3.1.3.48]
- Il1b (114709520): interleukin-1 beta [K04519]
- Il1a (114709525): interleukin-1 alpha [K04383]
- Relb (114709874): transcription factor RelB isoform X1 [K09253]
- Pak2 (114710030): serine/threonine-protein kinase PAK 2 [K04410; EC 2.7.11.1]
- Hspb1 (114710308): heat shock protein beta-1 [K04455]
- Dusp16 (114710367): dual specificity protein phosphatase 16 [K04459; EC 3.1.3.16, 3.1.3.48]
- Dusp10 (114710416): dual specificity protein phosphatase 10 [K20216; EC 3.1.3.16, 3.1.3.48]
- Rasa1 (114710510): ras GTPase-activating protein 1 [K04352]
- 114710523: mitogen-activated protein kinase 1-like [K04371; EC 2.7.11.24]
- Traf6 (114710754): TNF receptor-associated factor 6 [K03175; EC 2.3.2.27]
- Cacna2d2 (114710954): LOW QUALITY PROTEIN: voltage-dependent calcium channel subunit alpha-2/delta-2 [K04859]
- Dusp7 (114710975): dual specificity protein phosphatase 7 [K04459; EC 3.1.3.16, 3.1.3.48]
- Mapkapk3 (114710980): MAP kinase-activated protein kinase 3 [K04444; EC 2.7.11.1]
- 119088838: C-crk adapter molecule crk [K04438]

Compounds on the reference map, across all species:
Calcium cation; Diacylglycerol; Lipopolysaccharide; 3',5'-Cyclic AMP; D-myo-Inositol 1,4,5-trisphosphate

Diseases:
- Short-rib thoracic dysplasia (H02157)

Related pathways:
- Phosphatidylinositol signaling system; Cell cycle; p53 signaling pathway; Apoptosis; Wnt signaling pathway; TNF signaling pathway
